One subsystem of AGORA2 Megamonas funiformis YIT 11815, a genome-scale metabolic model of Megamonas funiformis YIT 11815, version 2.01: 13 reactions and 17 genes.
Reactions are grouped by the subsystem they have in other AGORA2 strains.

reaction | equation | compartment | EC | gene rule | PMID
arabinose-5-phosphate isomerase | D-ribulose 5-phosphate(2-) <-> D-Arabinose 5-phosphate | cytoplasm | 5.3.1.13 | g.27486.CDS.2151 | -
L-arabinitol:NADP oxidoreductase | L-arabinitol + NADP+ <-> L-arabinose + H+ + NADPH | cytoplasm | 1.1.1.21 | g.27486.CDS.1371 | -
L-arabinose isomerase | L-arabinose <-> L-Ribulose | cytoplasm | 5.3.1.4 | g.27486.CDS.1340 or g.27486.CDS.1770 | -
lacaldehyde reductase (R-propane-1,2-diol forming) | H+ + (R)-lactaldehyde + NADH <-> (R)-propane-1,2-diol + NAD+ | cytoplasm | 1.1.1.77 | g.27486.CDS.1819 | -
Mannonate oxidoreductase | D-Mannonate + NAD+ <-> D-Fructuronate + H+ + NADH | cytoplasm | 1.1.1.57 | g.27486.CDS.1572 | -
D-mannonate hydrolyase | D-Mannonate -> 2-Dehydro-3-deoxy-D-gluconate + H2O | cytoplasm | 4.2.1.8 | g.27486.CDS.1187 | -
2-dehydro-3-deoxygluconokinase | 2-Dehydro-3-deoxy-D-gluconate + ATP -> 2-Dehydro-3-deoxy-D-gluconate 6-phosphate + ADP + H+ | cytoplasm | 2.7.1.178, 2.7.1.45 | 742816.3.peg.1503 | -
L-ribulose-5-phosphate 3-epimerase | L-Ribulose 5-phosphate <-> L-Xylulose 5-phosphate | cytoplasm | - | 742816.3.1077_38.peg or 742816.3.1078_38.peg or 742816.3.1692_38.peg | -
L-ribulose-phosphate 4-epimerase | L-Ribulose 5-phosphate <-> D-xylulose 5-phosphate(2-) | cytoplasm | 5.1.3.4 | g.27486.CDS.1044 or g.27486.CDS.1440 | -
Rhamnulokinase | ATP + L-xylulose <-> ADP + H+ + L-Xylulose 1-phosphate | cytoplasm | 2.7.1.5 | g.27486.CDS.246 | -
tagaturonate reductase | D-Altronate + NAD+ <-> H+ + NADH + D-Tagaturonate | cytoplasm | 1.1.1.58 | g.27486.CDS.1757 | -
UDPglucoseNAD+ oxidoreductase | H2O + 2 NAD+ + UDPglucose <-> 3 H+ + 2 NADH + UDP-D-glucuronate | cytoplasm | 1.1.1.22 | g.27486.CDS.1997 | -
xylose isomerase | aldehydo-D-xylose <-> D-xylulose | cytoplasm | 5.3.1.5 | g.27486.CDS.2388 | -

Subsystem: Pentose and glucuronate interconversions